L-isoleucine biosynthesis in Arthrobacter glacialis

Class: Amino-acid biosynthesis. Proteins placed by automatic annotation (unreviewed entries).

Sub-pathway: L-isoleucine from 2-oxobutanoate
Step 1 of 4: acetolactate synthase (EC 2.2.1.6). Genes: CVS27_04150 (A0A2S3ZZ03), CVS27_04155 (A0A2S3ZZK1)
  2 pyruvate + H(+) = (2S)-2-acetolactate + CO2 [RHEA:25249]
Step 2 of 4: ketol-acid reductoisomerase (NADP(+)) (EC 1.1.1.86); ketol-acid reductoisomerase [NAD(P)(+)] (EC 1.1.1.383). Genes: ilvC (CVS27_04145, A0A2S3ZZY5)
  (2R)-2,3-dihydroxy-3-methylbutanoate + NADP(+) = (2S)-2-acetolactate + NADPH + H(+) [RHEA:22068]
  (2R,3R)-2,3-dihydroxy-3-methylpentanoate + NADP(+) = (S)-2-ethyl-2-hydroxy-3-oxobutanoate + NADPH + H(+) [RHEA:13493]
Step 3 of 4: dihydroxy-acid dehydratase (EC 4.2.1.9). Genes: ilvD (CVS27_07300, A0A2S3ZZ20)
  (2R)-2,3-dihydroxy-3-methylbutanoate = 3-methyl-2-oxobutanoate + H2O [RHEA:24809]
  (2R,3R)-2,3-dihydroxy-3-methylpentanoate = (S)-3-methyl-2-oxopentanoate + H2O [RHEA:27694]
Step 3 of 4: dihydroxy-acid dehydratase (EC 4.2.1.9). Genes: ilvD (CVS27_04160, A0A2S3ZYX9)
  (2R,3R)-2,3-dihydroxy-3-methylpentanoate = (S)-3-methyl-2-oxopentanoate + H2O [RHEA:27694]
  (2R)-2,3-dihydroxy-3-methylbutanoate = 3-methyl-2-oxobutanoate + H2O [RHEA:24809]
Step 4 of 4: branched-chain-amino-acid transaminase (EC 2.6.1.42). Genes: CVS27_04015 (A0A2S3ZYR9)
  L-isoleucine + 2-oxoglutarate = (S)-3-methyl-2-oxopentanoate + L-glutamate [RHEA:24801]
  L-leucine + 2-oxoglutarate = 4-methyl-2-oxopentanoate + L-glutamate [RHEA:18321]
  L-valine + 2-oxoglutarate = 3-methyl-2-oxobutanoate + L-glutamate [RHEA:24813]
